Organism: Aeropyrum pernix K1. Proteins placed by automatic annotation (unreviewed entries).

Sub-pathway: adenosylcobalamin from cob(II)yrinate a,c-diamide
Step 7 of 7: adenosylcobinamide-GDP ribazoletransferase (EC 2.7.8.26). Genes: cobS (APE_2037.1, Q9YAA2)
  alpha-ribazole + adenosylcob(III)inamide-GDP = adenosylcob(III)alamin + GMP + H(+) [RHEA:16049]
  alpha-ribazole 5'-phosphate + adenosylcob(III)inamide-GDP = adenosylcob(III)alamin 5'-phosphate + GMP + H(+) [RHEA:23560]

Pathway: adenosylcobalamin biosynthesis (cofactor biosynthesis) in Aeropyrum pernix K1.
